Pathway: O-Antigen repeat unit biosynthesis - Chryseobacterium carnipullorum
KEGG pathway ccau00542
Organism: Chryseobacterium carnipullorum (Prokaryotes > Bacteria > Bacteroidota > Chryseobacterium)
The steps and any description are KEGG's general ones. This genome's genes are matched to them by orthology.
Class: Metabolism > Glycan biosynthesis and metabolism

## Genes
EG346_08365: undecaprenyl/decaprenyl-phosphate alpha-N-acetylglucosaminyl 1-phosphate transferase [K02851; EC 2.7.8.33, 2.7.8.35]
EG346_15245: undecaprenyl/decaprenyl-phosphate alpha-N-acetylglucosaminyl 1-phosphate transferase [K02851; EC 2.7.8.33, 2.7.8.35]
